Organism: Zonotrichia albicollis. Proteins placed by automatic annotation (unreviewed entries).

Member: molybdopterin synthase (EC 2.8.1.12). Genes: LOC106629172 (A0A8D2QCM0)
  2 [molybdopterin-synthase sulfur-carrier protein]-C-terminal-Gly-aminoethanethioate + cyclic pyranopterin phosphate + H2O = molybdopterin + 2 [molybdopterin-synthase sulfur-carrier protein]-C-terminal Gly-Gly + 2 H(+) [RHEA:26333]
Member: molybdopterin molybdotransferase (EC 2.10.1.1); molybdopterin adenylyltransferase (EC 2.7.7.75). Genes: GPHN (A0A8D2MEU0)
  adenylyl-molybdopterin + molybdate = Mo-molybdopterin + AMP + H(+) [RHEA:35047]
  molybdopterin + ATP + H(+) = adenylyl-molybdopterin + diphosphate [RHEA:31331]
Member: cyclic pyranopterin monophosphate synthase (EC 4.6.1.17); GTP 3',8-cyclase (EC 4.1.99.22). Genes: MOCS1 (A0A8D2QB24)
  (8S)-3',8-cyclo-7,8-dihydroguanosine 5'-triphosphate = cyclic pyranopterin phosphate + diphosphate [RHEA:49580]
  GTP + AH2 + S-adenosyl-L-methionine = (8S)-3',8-cyclo-7,8-dihydroguanosine 5'-triphosphate + 5'-deoxyadenosine + L-methionine + A + H(+) [RHEA:49576]
Other members. Genes: MOCS2 (A0A8D2MB68)

Pathway: molybdopterin biosynthesis (cofactor biosynthesis) in Zonotrichia albicollis.
